Alternate Carbon Metabolism in Mycobacterium fragae DSM 45731
Subsystem of EMBL GEMs Mycobacterium fragae DSM 45731, a genome-scale metabolic model of Mycobacterium fragae DSM 45731. It holds 79 reactions and 76 genes.
The model file names no subsystems; reactions are grouped by the subsystem or pathway that their identifiers have in BiGG, VMH, KEGG or MetaCyc, so a group may be only a fragment of its pathway.

- H2O + 2-Hydroxyhepta-2-4-dienedioate => 2,4-Dihydroxyhept-2-enedioate in the cytosol. 2hh24dd hydratase, encoded by WP_085198757.1.
- 2,4-Dihydroxyhept-2-enedioate => Pyruvate + Succinic semialdehyde in the cytosol. 2,4-dihydroxyhept-2-ene-1,7-dioic acid aldolase (EC 4.1.2.52), no gene assigned.
- Methylisocitrate <=> Pyruvate + Succinate in the cytosol. Methylisocitrate lyase (EC 4.1.3.30), encoded by WP_085193591.1.
- 3-hydroxycinnamic acid + H+ + NADH + O2 => 2,3-dihydroxicinnamic acid + H2O + NAD+ in the cytosol. 3-hydroxycinnamate hydroxylase (EC 1.14.13.127), encoded by WP_085198953.1.
- 2,3-dihydroxicinnamic acid + O2 => H+ + 2-hydroxy-6-ketononatrienedioate in the cytosol. 2,3-dihydroxycinnamate 1,2-dioxygenase (EC 1.13.11.16), encoded by WP_085199049.1.
- H2O + 2-hydroxy-6-ketononatrienedioate => Fumarate + H+ + 2-Oxopent-4-enoate in the cytosol. 2-hydroxy-6-ketononotrienedioate hydrolase (EC 3.7.1.14), encoded by WP_085198724.1.
- H2O + 2-Oxopent-4-enoate => 4-Hydroxy-2-oxopentanoate in the cytosol. 2-oxopent-4-enoate hydratase (EC 4.2.1.80), encoded by WP_085198757.1.
- 4-Hydroxy-2-oxopentanoate => Acetaldehyde + Pyruvate in the cytosol. 4-hydroxy-2-oxopentanoate aldolase (EC 4.1.3.39), encoded by WP_085198759.1.
- Acetaldehyde + H2O + NAD+ => Acetate + 2 H+ + NADH in the cytosol. Aldehyde dehydrogenase (acetaldehyde, NAD) (EC 1.2.1.5), encoded by WP_085197706.1 or WP_085197938.1 or WP_085199356.1 or (WP_085198589.1 and WP_085199034.1).
- Acetaldehyde + H2O + NADP+ => Acetate + 2 H+ + NADPH in the cytosol. Aldehyde dehydrogenase (acetaldehyde, NADP) (EC 1.2.1.5), encoded by WP_085197706.1.
- 3-(3-hydroxy-phenyl)propionate + H+ + NADH + O2 => 3-(2,3-Dihydroxyphenyl)propanoate + H2O + NAD+ in the cytosol. 3-(3-hydroxy-phenyl)propionate hydroxylase (EC 1.14.13.127), encoded by WP_085198953.1.
- 3-(2,3-Dihydroxyphenyl)propanoate + O2 => H+ + 2-Hydroxy-6-oxonona-2,4-diene-1,9-dioate in the cytosol. 2,3-dihydroxypheylpropionate 1,2-dioxygenase (EC 1.13.11.16), encoded by WP_085199049.1.
- H2O + 2-Hydroxy-6-oxonona-2,4-diene-1,9-dioate => H+ + 2-Oxopent-4-enoate + Succinate in the cytosol. 2-hydroxy-6-ketonona-2,4-dienedioic acid hydrolase (EC 3.7.1.14), encoded by WP_085198724.1.
- 5-Dehydro-D-gluconate + H+ + NADPH <=> D-Gluconate + NADP+ in the cytosol. 5-dehydro-D-gluconate reductase (EC 1.1.1.69), encoded by WP_085194320.1 or WP_085199461.1.
- ATP + D-Gluconate => 6-Phospho-D-gluconate + ADP + H+ in the cytosol. Gluconokinase (EC 2.7.1.12), encoded by WP_085199914.1.
- N-Acetyl-D-glucosamine 6-phosphate + H2O => Acetate + D-Glucosamine 6-phosphate in the cytosol. N-acetylglucosamine-6-phosphate deacetylase (EC 3.5.1.25), encoded by WP_085198523.1.
- D-Glyceraldehyde + H+ + NADH <=> Glycerol + NAD+ in the cytosol. Alcohol dehydrogenase (glycerol) (EC 1.1.1.72), encoded by WP_085198833.1.
- ATP + Glycerol => ADP + Glycerol 3-phosphate + H+ in the cytosol. Glycerol kinase (EC 2.7.1.30), encoded by WP_085194113.1.
- Glycerol 3-phosphate + NADP+ <=> Dihydroxyacetone phosphate + H+ + NADPH in the cytosol. Glycerol-3-phosphate dehydrogenase (NADP) (EC 1.1.1.94), encoded by WP_085200196.1.
- H2O + NAD+ + Phenylacetaldehyde <=> 2 H+ + NADH + Phenylacetic acid in the cytosol. Aldehyde dehydrogenase (phenylacetaldehyde, NAD) (EC 1.2.1.5), encoded by WP_085197938.1 or WP_085199024.1.
- ATP + CoA + Phenylacetic acid => AMP + Phenylacetyl-CoA + Diphosphate in the cytosol. Phenylacetate-CoA ligase (EC 6.2.1.30), encoded by WP_085193846.1.
- H+ + NADPH + O2 + Phenylacetyl-CoA => H2O + NADP+ + Ring 1,2-epoxyphenylacetyl-CoA in the cytosol. Ring 1,2-phenylacetyl-CoA epoxidase (NADPH), no gene assigned.
- Ring 1,2-epoxyphenylacetyl-CoA <=> 2-oxepin-2(3H)-ylideneacetyl-CoA in the cytosol. Ring 1,2-epoxyphenylacetyl-CoA isomerase (oxepin-CoA forming), encoded by WP_085195302.1.
- 2-oxepin-2(3H)-ylideneacetyl-CoA + 2 H2O + NADP+ => 3-oxo-5,6-dehydrosuberyl-CoA + 2 H+ + NADPH in the cytosol. Oxepin-CoA hydrolase/ 3-oxo-5,6-dehydrosuberyl-CoA semialdehyde dehydrogenase (NADP+), encoded by WP_085199517.1.
- 3-oxo-5,6-dehydrosuberyl-CoA + CoA => 2,3-dehydroadipyl-CoA + Acetyl-CoA in the cytosol. 3-oxo-5,6-dehydrosuberyl-CoA thiolase (EC 2.3.1.223), encoded by (WP_085193478.1 and WP_085195302.1) or (WP_085195288.1 and WP_085195302.1).
- 2,3-dehydroadipyl-CoA + H2O <=> (3S)-3-Hydroxyadipyl-CoA in the cytosol. 2,3-dehydroadipyl-CoA hydratase (EC 4.2.1.17), encoded by WP_085195677.1 or WP_085198780.1.
- (3S)-3-Hydroxyadipyl-CoA + NAD+ <=> H+ + NADH + 3-Oxoadipyl-CoA in the cytosol. 3-hydroxyadipyl-CoA dehydrogenase (NAD+) (EC 1.1.1.35), no gene assigned.
- H2O + NADP+ + Propanal => 2 H+ + NADPH + Propionate (n-C3:0) in the cytosol. Aldehyde dehydrogenase (propanal, NADP), encoded by WP_085197706.1.
- Butanal + H2O + NAD+ => Butyrate (n-C4:0) + 2 H+ + NADH in the cytosol. Aldehyde dehydrogenase (butanal, NAD), encoded by WP_085197938.1.
- Butanal + H2O + Ferredoxin (oxidized form 4:2) <=> Butyrate (n-C4:0) + 3 H+ + Ferredoxin (reduced form 4:2) in the cytosol. Butyraldehyde:ferredoxin oxidoreductase, no gene assigned.
- (S)-3-Methyl-2-oxopentanoate + CoA + Ferredoxin (oxidized form 4:2) <=> CO2 + H+ + 2-Methylbutanoyl-CoA + Ferredoxin (reduced form 4:2) in the cytosol. 3-methyl-2-oxopentanoate dehydrogenase (ferredoxin), no gene assigned.
- Allantoate + 2 H+ + 2 H2O => CO2 + 2 Ammonium + (-)-Ureidoglycolate in the cytosol. Allantoate amidohydrolase (EC 3.5.3.9), no gene assigned.
- L-Arabinose <=> L-Ribulose in the cytosol. L-arabinose isomerase (EC 5.3.1.4), no gene assigned.
- ATP + L-Ribulose => ADP + H+ + L-Ribulose 5-phosphate in the cytosol. L-ribulokinase (L-ribulose) (EC 2.7.1.16), no gene assigned.
- L-Ribulose 5-phosphate <=> D-Xylulose 5-phosphate in the cytosol. L-ribulose-phosphate 4-epimerase (EC 5.1.3.4), encoded by WP_085196940.1 or WP_085196951.1.
- L-Arginine + H2O => L-Citrulline + Ammonium in the cytosol. Arginine deiminase (EC 3.5.3.6), encoded by WP_085197290.1.
- ATP + D-Galactose <=> ADP + Alpha-D-Galactose 1-phosphate + H+ in the cytosol. Galactokinase (EC 2.7.1.6), encoded by WP_085197462.1.
- D-Glucuronate <=> D-Fructuronate in the cytosol. Glucuronate isomerase (D-glucuronate) (EC 5.3.1.12), no gene assigned.
- D-Mannonate + NAD+ <=> D-Fructuronate + H+ + NADH in the cytosol. Mannonate oxidoreductase (EC 1.1.1.57), encoded by WP_085194882.1.
- ATP + D-Fructose => ADP + D-Fructose 6-phosphate + H+ in the cytosol. Hexokinase (D-fructose:ATP) (EC 2.7.1.4), encoded by WP_085194880.1.
- D-Mannose 6-phosphate <=> D-Fructose 6-phosphate in the cytosol. Mannose-6-phosphate isomerase (EC 5.3.1.8), encoded by WP_085195990.1.
- Myo-Inositol + NADP+ <=> H+ + NADPH + 2-Inosose in the cytosol. Ketoinositol reductase, encoded by WP_085200217.1.
- H2O + L-Lactaldehyde + NAD+ => 2 H+ + L-Lactate + NADH in the cytosol. Lactaldehyde dehydrogenase (EC 1.2.1.22), encoded by WP_085197706.1 or WP_085197938.1 or WP_085198833.1.
- H+ + L-Lactaldehyde + NADH <=> (S)-Propane-1,2-diol + NAD+ in the cytosol. Lacaldehyde reductase (S-propane-1,2-diol forming) (EC 1.1.1.77), no gene assigned.
- 2-Methylcitrate => Cis-2-Methylaconitate + H2O in the cytosol. 2-methylcitrate dehydratase (EC 4.2.1.79), encoded by WP_085193589.1.
- Cis-2-Methylaconitate + H2O <=> Methylisocitrate in the cytosol. 2-methylisocitrate dehydratase (EC 4.2.1.99), encoded by WP_085194212.1.
- Succinyl-CoA => (R)-Methylmalonyl-CoA in the cytosol. Methylmalonyl-CoA mutase (EC 5.4.99.2), encoded by (WP_085196702.1 and WP_085196704.1) or (WP_085198924.1 and WP_085198925.1).
- (R)-Methylmalonyl-CoA <=> (S)-Methylmalonyl-CoA in the cytosol. Methylmalonyl-CoA epimerase (EC 5.1.99.1), encoded by WP_085194717.1 or WP_085195194.1.
- D-Mannonate => 2-Dehydro-3-deoxy-D-gluconate + H2O in the cytosol. D-mannonate hydrolyase (EC 4.2.1.8), no gene assigned.
- 2-Phosphoglycolate + H2O => Glycolate + Phosphate in the cytosol. Phosphoglycolate phosphatase (EC 3.1.3.18), encoded by WP_085196460.1 or WP_085199758.1.
- Glycolate + Ubiquinone-8 => Glyoxylate + Ubiquinol-8 in the cytosol. Glycolate oxidase, encoded by WP_085193821.1.
- Glycolate + Menaquinone 8 => Glyoxylate + Menaquinol 8 in the cytosol. Glycolate oxidase, encoded by WP_085193821.1.
- 2-Demethylmenaquinone 8 + Glycolate => 2-Demethylmenaquinol 8 + Glyoxylate in the cytosol. Glycolate oxidase, encoded by WP_085193821.1.
- D-Mannose 1-phosphate <=> D-Mannose 6-phosphate in the cytosol. Phosphomannomutase (EC 5.4.2.8), encoded by WP_085195994.1 or WP_085198561.1 or WP_085198651.1.
- H2O + D-Mannose 6-phosphate => D-Mannose + Phosphate in the cytosol. Mannose 6-phosphate phosphatase, encoded by WP_085196899.1.
- ATP + D-Mannose => ADP + H+ + D-Mannose 6-phosphate in the cytosol. Hexokinase (D-mannose:ATP) (EC 2.7.1.7), no gene assigned.
- H+ + NADH + O2 + Phenylpropanoate => Cis-3-(3-carboxyethyl)-3,5-cyclohexadiene-1,2-diol + NAD+ in the cytosol. Phenylpropanoate Dioxygenase (EC 1.14.12.19), encoded by WP_085194424.1 and WP_085194426.1 and WP_085195462.1 and WP_085197050.1.
- Cis-3-(3-carboxyethyl)-3,5-cyclohexadiene-1,2-diol + NAD+ => 3-(2,3-Dihydroxyphenyl)propanoate + H+ + NADH in the cytosol. 2,3-dihydroxyphenylpropionate dehydrogenase (EC 1.3.1.87), encoded by WP_085194430.1.
- 2-Oxoglutarate + O2 + Taurine => Aminoacetaldehyde + CO2 + H+ + Sulfite + Succinate in the cytosol. Taurine dioxygenase (EC 1.14.11.17), encoded by WP_085198439.1.
- 2-Hydroxy-3-oxopropanoate + H+ + NADH <=> (R)-Glycerate + NAD+ in the cytosol. Tartronate semialdehyde reductase (EC 1.1.1.60), encoded by WP_085195093.1.
- UDPglucose <=> UDPgalactose in the cytosol. UDPglucose 4-epimerase (EC 5.1.3.2), encoded by WP_085197164.1 or WP_085197550.1 or WP_085197621.1 or WP_085199347.1 or WP_085200172.1.
- H2O + Uridine => D-Ribose + Uracil in the cytosol. Uridine hydrolase (EC 3.2.2.3), no gene assigned.
- ATP + D-Ribose => ADP + H+ + Alpha-D-Ribose 5-phosphate in the cytosol. Ribokinase (EC 2.7.1.15), encoded by WP_085199558.1.
- D-Xylose <=> D-Xylulose in the cytosol. Xylose isomerase (EC 5.3.1.5), no gene assigned.
- ATP + D-Xylulose => ADP + H+ + D-Xylulose 5-phosphate in the cytosol. Xylulokinase (EC 2.7.1.17), encoded by WP_085198207.1.
- Maltose + Maltotriose => D-Glucose + Maltotetraose in the cytosol. Amylomaltase (maltotriose) (EC 2.4.1.25), encoded by WP_085197014.1.
- Maltose + Maltotetraose => D-Glucose + Maltopentaose in the cytosol. Amylomaltase (maltotetraose) (EC 2.4.1.25), encoded by WP_085197014.1.
- Maltose + Maltopentaose => D-Glucose + Maltohexaose in the cytosol. Amylomaltase (maltopentaose) (EC 2.4.1.25), encoded by WP_085197014.1.
- Maltose + Maltohexaose => D-Glucose + Maltoheptaose in the cytosol. Amylomaltase (maltohexaose) (EC 2.4.1.25), encoded by WP_085197014.1.
- Maltopentaose + Phosphate <=> D-Glucose 1-phosphate + Maltotetraose in the cytosol. Maltodextrin phosphorylase (maltopentaose) (EC 2.4.1.1), no gene assigned.
- D-Glucose 1-phosphate <=> D-Glucose 6-phosphate in the cytosol. Phosphoglucomutase (EC 5.4.2.5), encoded by WP_085193324.1 or WP_085196460.1.
- D-Glucose 6-phosphate + UDPglucose => H+ + Alpha,alpha'-Trehalose 6-phosphate + UDP in the cytosol. Alpha,alpha-trehalose-phosphate synthase (UDP-forming) (EC 2.4.1.15), encoded by WP_085198806.1.
- H2O + Alpha,alpha'-Trehalose 6-phosphate => D-Glucose 6-phosphate + D-Glucose in the cytosol. Trehalose-6-phosphate hydrolase (EC 3.2.1.93), encoded by WP_085195202.1.
- H2O + Alpha,alpha'-Trehalose 6-phosphate => Phosphate + Trehalose in the cytosol. Trehalose-phosphatase (EC 3.1.3.12), encoded by WP_085198437.1 and WP_085198664.1.
- Trehalose <=> Maltose in the cytosol. Maltose trehalose isomerase (EC 5.4.99.16), encoded by WP_085199324.1 or WP_085199325.1.
- H2O + Maltotetraose => D-Glucose + Maltotriose in the cytosol. Maltodextrin glucosidase (maltotetraose), encoded by WP_085200031.1.
- H2O + Maltotriose => D-Glucose + Maltose in the cytosol. Maltodextrin glucosidase (maltotriose) (EC 3.2.1.20), encoded by WP_085200031.1.
- Formyl-CoA + Oxalate <=> Formate + Oxalyl-CoA in the cytosol. Formyl-CoA Transferase (EC 2.8.3.16), encoded by WP_085195367.1 or WP_085199053.1 or WP_085199379.1.
- H+ + Oxalyl-CoA => CO2 + Formyl-CoA in the cytosol. Oxalyl-CoA decarboxylase (EC 4.1.1.8), encoded by WP_085198846.1.